Organism: Bradyrhizobium ivorense. Proteins placed by automatic annotation (unreviewed entries).

Sub-pathway: L-tryptophan from chorismate
Step 1 of 5: anthranilate synthase (EC 4.1.3.27). Genes: phnA_2 (CI1B_79910, A0A508TYW1)
  chorismate + L-glutamine = anthranilate + pyruvate + L-glutamate + H(+) [RHEA:21732]
Step 2 of 5: anthranilate phosphoribosyltransferase (EC 2.4.2.18). Genes: trpD_1 (CI1B_30820, A0A508TBZ9), trpD_2 (CI1B_56430, A0A508TKQ4)
  N-(5-phospho-beta-D-ribosyl)anthranilate + diphosphate = 5-phospho-alpha-D-ribose 1-diphosphate + anthranilate [RHEA:11768]
Step 3 of 5: phosphoribosylanthranilate isomerase (EC 5.3.1.24). Genes: trpF (CI1B_01300, A0A508STS1)
  N-(5-phospho-beta-D-ribosyl)anthranilate = 1-(2-carboxyphenylamino)-1-deoxy-D-ribulose 5-phosphate [RHEA:21540]
Step 4 of 5: indole-3-glycerol-phosphate synthase (EC 4.1.1.48). Genes: trpC (CI1B_56420, A0A508TKJ4)
  1-(2-carboxyphenylamino)-1-deoxy-D-ribulose 5-phosphate + H(+) = (1S,2R)-1-C-(indol-3-yl)glycerol 3-phosphate + CO2 + H2O [RHEA:23476]
Step 5 of 5: tryptophan synthase (EC 4.2.1.20). Genes: trpB (CI1B_01310, A0A508SR04), trpA (CI1B_01320, A0A508SSR7)
  (1S,2R)-1-C-(indol-3-yl)glycerol 3-phosphate + L-serine = D-glyceraldehyde 3-phosphate + L-tryptophan + H2O [RHEA:10532]

Pathway: L-tryptophan biosynthesis (amino-acid biosynthesis) in Bradyrhizobium ivorense.
